One subsystem of EMBL GEMs Rhodopseudomonas palustris JSC 3b, a genome-scale metabolic model of Rhodopseudomonas palustris JSC 3b: 3 reactions and 6 genes.
The model file names no subsystems; reactions are grouped by the subsystem or pathway that their identifiers have in BiGG, VMH, KEGG or MetaCyc, so a group may be only a fragment of its pathway.

1. Pyruvate carboxylase, EC 6.4.1.1
   ATP + Bicarbonate + Pyruvate → ADP + H+ + Oxaloacetate + Phosphate  (cytosol)
   Genes: WP_027279028.1 or WP_027279108.1 or (WP_027276788.1 and WP_027277544.1)

2. Pyruvate dehydrogenase (dihydrolipoamide dehydrogenase) reversible, EC 1.8.1.4
   NAD+ + Dihydrolipoamide → H+ + NADH + Lipoamide  (cytosol)
   Genes: WP_027278813.1

3. Oxoglutarate dehydrogenase (lipoamide), EC 1.2.4.2
   2-Oxoglutarate + H+ + Lipoamide ⇌ CO2 + S Succinyldihydrolipoamide  (cytosol)
   Genes: WP_027278817.1

Subsystem: TCA cycle